# Tbc1d10c
Organism: Mus musculus (translated from human by orthology)
Identifier: Q8C9V1
Protein name: Carabin

Regulation collected from pathway and interaction resources:
Creb1 (Cyclic AMP-responsive element-binding protein 1) activates Tbc1d10c [SPIKE; PMID 20864035]
Myc (Myc proto-oncogene protein) inhibits Tbc1d10c [SPIKE; PMID 17093053]
Binding partners, no direction known: Hoxa1 [HuRI, IntAct; PMID 25416956, 32296183]; Klhl12 [HuRI, IntAct; PMID 25416956, 32296183]